# Chromatin organisation > DNA methylation > ROS1-mediated DNA demethylation

Organism: Brassica rapa
Source: MapMan bin assignment (PLAZA 5.0)

Chromatin organisation > DNA methylation > ROS1-mediated DNA demethylation > methylcytosine-specific DNA glycosylase (ROS1) (3):
BraA10t45198Z, BraA01t00425Z, BraA05t19888Z

Chromatin organisation > DNA methylation > ROS1-mediated DNA demethylation > ROS1-recruitment complex (8):
BraA01t01772Z, BraA01t02853Z, BraA02t05763Z, BraA03t10462Z, BraA05t22266Z, BraA07t29283Z, BraA08t33836Z, BraA10t43786Z

Chromatin organisation > DNA methylation > ROS1-mediated DNA demethylation > regulatory factor (MEM1) (1):
- BraA08t32456Z

Identifier: 12.5.3
Parent bin: Chromatin organisation > DNA methylation
Child terms with annotated genes: Chromatin organisation > DNA methylation > ROS1-mediated DNA demethylation > methylcytosine-specific DNA glycosylase (ROS1) (3); Chromatin organisation > DNA methylation > ROS1-mediated DNA demethylation > ROS1-recruitment complex (8); Chromatin organisation > DNA methylation > ROS1-mediated DNA demethylation > regulatory factor (MEM1) (1)
